# Rplp0
Organism: Mus musculus (translated from human by orthology)
Modification: phosphorylation
Evidence: text mining, prediction, high-throughput screens or automatic expansion of pathway diagrams; not curated as such by hand; the effect may be indirect
Protein name: Large ribosomal subunit protein uL10

Proteins and sites reported downstream:
1. Rps6: Ser235 [Sparser; PMID 25167228]; Ser236 [Sparser; PMID 25167228]